# Cytoskeleton organisation > microtubular network > Kinesin microtubule-based motor protein activities > motor protein (Kinesin-13)

Organism: Miscanthus sinensis
Source: MapMan bin assignment (PLAZA 5.0)

Genes assigned to this bin (7):
Misin17G061400, Misin06G142700, Misin01G380800, Misin16G063300, Misin05G151700, Misin05G204700, Misin06G193700

Identifier: 20.1.3.11
Parent bin: Cytoskeleton organisation > microtubular network > Kinesin microtubule-based motor protein activities
